FMN biosynthesis in Lipomyces starkeyi NRRL Y-11557

Class: Cofactor biosynthesis. Proteins placed by automatic annotation (unreviewed entries).

Other members. Genes: LIPSTDRAFT_147292 (A0A1E3Q0U6)
